Methylglyoxal degradation in Eutrema halophilum

Class: Secondary metabolite metabolism. Proteins placed by automatic annotation (unreviewed entries).

Sub-pathway: (R)-lactate from methylglyoxal
Step 1 of 2: lactoylglutathione lyase (EC 4.4.1.5). Genes: E4MW48
  (R)-S-lactoylglutathione = methylglyoxal + glutathione [RHEA:19069]
